Pathway: Glycosaminoglycan biosynthesis - heparan sulfate / heparin - Cotesia typhae
KEGG pathway ctyp00534
Organism: Cotesia typhae (Eukaryotes > Animals > Insects > Hymenoptera)
Genes are placed on KEGG's reference pathway by orthology. The organism may not use every step.
Only part of this genome's gene assignments is listed here.
Class: Metabolism > Glycan biosynthesis and metabolism

Heparan sulfate (HS) and heparin (Hep) are glycosaminoglycans with repeating disaccharide units that consist of alternating residues of alpha-D-glucosamine (GlcN) and uronic acid, the latter being either beta-D-glucuronic acid (GlcA) or alpha-L-iduronic acid (IdoA). In these sugar residues, sulfation modification may be performed at various positions. Structural studies show that Hep possesses a higher degree of sulfation than HS. The biosynthesis of HS/Hep occurs with the addition of the first GlcNAc residue by EXTL3 glycosyltransferase after completion of tetrasaccharide linkage region attached to serine residue of a core protein. The chain polymeraization is then catalyzed by EXT1 and EXT2 transferases. As the chain polymerizes, HS/Hep undergoes a series of modification reactions including N-deacetylation, N-sulfation, epimerization, and subsequently O-sulfation. As final products of biosynthesis, HS is present in the form of hepran sulfate proteoglycan (HSPG) whereas Hep exists as a sugar chain without a core protein. The proteoglycan families with HS, as well as CS (chondroitin sulfate), DS (dermatan sulfate), and KS (keratan sulfate), are composed of two main types depending on the subcellular locations: cell membrane and extracellular matrix. HS/Hep has been shown to bind to a variety of molecules, such as growth factors, chemokines, morphogens, and extracellular matrix components.

## Glycosaminoglycan biosynthesis, linkage tetrasaccharide (module M00057, complete in this genome)
1) [Protein]-L-serine => (Xyl)1 (Ser)1. UDP-D-xylose + [Protein]-L-serine <=> UDP + G00154 (R05925, EC 2.4.2.26). Catalysed by protein xylosyltransferase: Oxt (141525065).
2) (Xyl)1 (Ser)1 => (Gal)1 (Xyl)1 (Ser)1. UDP-D-galactose + G00154 <=> UDP + G00155 (R05926, EC 2.4.1.133). Catalysed by xylosylprotein 4-beta-galactosyltransferase: Beta4galt7 (141533028).
3) (Gal)1 (Xyl)1 (Ser)1 => (Gal)2 (Xyl)1 (Ser)1. UDP-D-galactose + G00155 <=> UDP + G00156 (R05927, EC 2.4.1.134). Catalysed by galactosylxylosylprotein 3-beta-galactosyltransferase: Beta3galtii (141526341).
4) (Gal)2 (Xyl)1 (Ser)1 => (Gal)2 (GlcA)1 (Xyl)1 (Ser)1. UDP-D-glucuronate + G00156 <=> UDP + G00157 (R05928, EC 2.4.1.135). Catalysed by galactosylgalactosylxylosylprotein 3-beta-glucuronosyltransferase 3: Glcat-i (141524284).

## Glycosaminoglycan biosynthesis, heparan sulfate backbone (module M00059, complete in this genome)
1) (Gal)2 (GlcA)1 (Xyl)1 (Ser)1 => (Gal)2 (GlcA)1 (GlcNAc)1 (Xyl)1 (Ser)1. UDP-N-acetyl-D-glucosamine + G00157 <=> UDP + G00162 (R05930, EC 2.4.1.223). Catalysed by alpha-1,4-N-acetylglucosaminyltransferase EXTL3: 141535548.
2) (Gal)2 (GlcA)1 (GlcNAc)1 (Xyl)1 (Ser)1 => (Gal)2 (GlcA)2 (GlcNAc)1 (Xyl)1 (Ser)1. UDP-D-glucuronate + G00162 <=> UDP + G00163 (R05935, EC 2.4.1.225). Catalysed by glucuronyl/N-acetylglucosaminyl transferase EXT1: Ttv (141530673); glucuronyl/N-acetylglucosaminyl transferase EXT2: Sotv (141526832).
3) (Gal)2 (GlcA)2 (GlcNAc)1 (Xyl)1 (Ser)1 => (Gal)2 (GlcA)2 (GlcNAc)2 (Xyl)1 (Ser)1. UDP-N-acetyl-D-glucosamine + G00163 <=> UDP + G00164 (R05936, EC 2.4.1.224). Catalysed by alpha-1,4-N-acetylglucosaminyltransferase EXTL3: 141535548.

## Further reactions
- G00164 + UDP-D-glucuronate <=> G00165 + UDP (R10138, EC 2.4.1.225). Catalysed by glucuronyl/N-acetylglucosaminyl transferase EXT1: Ttv; glucuronyl/N-acetylglucosaminyl transferase EXT2: Sotv.
- G00165 + UDP-N-acetyl-D-glucosamine <=> G13062 + UDP (R10139, EC 2.4.1.224). Catalysed by glucuronyl/N-acetylglucosaminyl transferase EXT1: Ttv; glucuronyl/N-acetylglucosaminyl transferase EXT2: Sotv.

## Other genes on the map
- Hsepi (141531633): (RefSeq) D-glucuronyl C5-epimerase [K01793; EC 5.1.3.17]
- Hs6st (141530636): heparan sulfate 6-O-sulfotransferase HS6ST1 [K02514; EC 2.8.2.-]
- Sfl (141530629): (RefSeq) N-deacetylase and N-sulfotransferase sfl [K02577; EC 3.5.1.-, 2.8.2.8]
- Hs3st-b (141531304): (RefSeq) heparan sulfate 3-O sulfotransferase-B [K07809; EC 2.8.2.30]
- Hs3st-a (141523977): (RefSeq) heparan sulfate 3-O sulfotransferase-A [K08104; EC 2.8.2.23]

## Modules complete in this genome
- Glycosaminoglycan biosynthesis, linkage tetrasaccharide (M00057)
- Glycosaminoglycan biosynthesis, heparan sulfate backbone (M00059)
